Organism: Rattus norvegicus

Inferred computationally, by protein orthology, from the curated human pathway; names of forms and residue numbers follow that pathway's proteins.

Steps in order:

Step 1: ATM phosphorylates PIDD1
Reaction: ATP + PIDD1 → phospho-Pidd1 + ADP
Location: nucleoplasm
Catalyst: phospho-Atm, protein serine/threonine kinase activity (EC 2.7.11.-)
Where:
  phospho-Pidd1: with O-phospho-L-threonine at 788
  phospho-Atm: with O-phospho-L-serine at 1981, N6-acetyl-L-lysine at 3016
References, PMID: 22854598
Follows, from another pathway: MRN activates ATM
Next: step 2

Step 2: PIDD1 translocates to the cytosol
Reaction: phospho-Pidd1 [nucleoplasm] → phospho-Pidd1 [cytosol]
References, PMID: 22854598
Next: step 3

Step 3: PIDD1 associates with CRADD
Reaction: 7 CRADD + 5 phospho-Pidd1 → PIDDosome
Location: cytosol
Where:
  PIDDosome = complex of 7 CRADD, 5 phospho-Pidd1
References, PMID: 15073321, 25528640, 22854598
Next: step 4

Step 4: The PIDDosome binds CASP2
Reaction: CASP2(2-452) + PIDDosome → PIDDosome:CASP2(2-452)
Location: cytosol
Where:
  PIDDosome:CASP2(2-452) = complex of CASP2(2-452), PIDDosome
References, PMID: 15073321, 22854598
Next: step 5

Step 5: The PIDDosome activates CASP2
Reaction: PIDDosome:CASP2(2-452) → CASP2(170-325) + PIDDosome + CASP2(348-452)
Location: cytosol
Catalyst: PIDDosome:CASP2(2-452), cysteine-type endopeptidase activity (EC 3.4.22.-)
References, PMID: 16183742, 15073321

Genes (4): Atm, Casp2, Cradd, Pidd1

These steps make up the pathway: TP53 Regulates Transcription of Caspase Activators and Caspases
Reactome R-RNO-6803207

Part of: TP53 Regulates Transcription of Cell Death Genes

References, PMID: 14688482, 12089322, 17284521, 11278253, 11559530, 10973264, 15580302